A KEGG organism pathway
Organism: Burkholderia diffusa (Prokaryotes > Bacteria > Betaproteobacteria > Burkholderia)
Genes are placed on KEGG's reference pathway by orthology. The organism may not use every step.

Reaction sequence 1
(1) Acetyl-[acyl-carrier protein] + Malonyl-[acyl-carrier protein] => Acetoacetyl-[acp]. Acetyl-[acyl-carrier protein] + Malonyl-[acyl-carrier protein] <=> Acetoacetyl-[acp] + CO2 + Acyl-carrier protein (R04355, EC 2.3.1.179, 2.3.1.41). Catalysed by 3-oxoacyl-[acyl-carrier-protein] synthase I: WI26_13345; 3-oxoacyl-[acyl-carrier-protein] synthase II: WI26_05140.
(2) Acetoacetyl-[acp] <=> (3R)-3-Hydroxybutanoyl-[acyl-carrier protein]. (3R)-3-Hydroxybutanoyl-[acyl-carrier protein] + NADP+ <=> Acetoacetyl-[acp] + NADPH + H+ (R04533, EC 1.1.1.100). Catalysed by 3-oxoacyl-[acyl-carrier protein] reductase: WI26_06390, fabG (WI26_05130), WI26_11975, WI26_11125, fabG (WI26_11660), WI26_13305, WI26_21260, WI26_23205.
(3) (3R)-3-Hydroxybutanoyl-[acyl-carrier protein] <=> But-2-enoyl-[acyl-carrier protein]. (3R)-3-Hydroxybutanoyl-[acyl-carrier protein] <=> But-2-enoyl-[acyl-carrier protein] + H2O (R04428, EC 4.2.1.59). Catalysed by 3-hydroxyacyl-[acyl-carrier-protein] dehydratase: fabZ (WI26_09525).
(4) But-2-enoyl-[acyl-carrier protein] <=> Butyryl-[acp]. Butyryl-[acp] + NAD+ <=> But-2-enoyl-[acyl-carrier protein] + NADH + H+ (R04429, EC 1.3.1.9). Catalysed by enoyl-[acyl-carrier protein] reductase / trans-2-enoyl-CoA reductase (NAD+): WI26_25885.
(5) Butyryl-[acp] + Malonyl-[acyl-carrier protein] => 3-Oxohexanoyl-[acp]. Butyryl-[acp] + Malonyl-[acyl-carrier protein] <=> 3-Oxohexanoyl-[acp] + CO2 + Acyl-carrier protein (R04952, EC 2.3.1.179, 2.3.1.41). Catalysed by 3-oxoacyl-[acyl-carrier-protein] synthase I: WI26_13345; 3-oxoacyl-[acyl-carrier-protein] synthase II: WI26_05140.
(6) 3-Oxohexanoyl-[acp] <=> (3R)-3-Hydroxyhexanoyl-[acyl-carrier protein]. (3R)-3-Hydroxyhexanoyl-[acyl-carrier protein] + NADP+ <=> 3-Oxohexanoyl-[acp] + NADPH + H+ (R04953, EC 1.1.1.100). Catalysed by 3-oxoacyl-[acyl-carrier protein] reductase: WI26_06390, fabG, WI26_11975, WI26_11125, WI26_13305, WI26_21260, WI26_23205.
(7) (3R)-3-Hydroxyhexanoyl-[acyl-carrier protein] <=> trans-Hex-2-enoyl-[acp]. (3R)-3-Hydroxyhexanoyl-[acyl-carrier protein] <=> trans-Hex-2-enoyl-[acp] + H2O (R04954, EC 4.2.1.59). Catalysed by 3-hydroxyacyl-[acyl-carrier-protein] dehydratase: fabZ.
(8) trans-Hex-2-enoyl-[acp] <=> Hexanoyl-[acp]. Hexanoyl-[acp] + NAD+ <=> trans-Hex-2-enoyl-[acp] + NADH + H+ (R04955, EC 1.3.1.9). Catalysed by enoyl-[acyl-carrier protein] reductase / trans-2-enoyl-CoA reductase (NAD+): WI26_25885.
(9) Hexanoyl-[acp] + Malonyl-[acyl-carrier protein] => 3-Oxooctanoyl-[acp]. Hexanoyl-[acp] + Malonyl-[acyl-carrier protein] <=> 3-Oxooctanoyl-[acp] + CO2 + Acyl-carrier protein (R04957, EC 2.3.1.179, 2.3.1.41). Catalysed by 3-oxoacyl-[acyl-carrier-protein] synthase I: WI26_13345; 3-oxoacyl-[acyl-carrier-protein] synthase II: WI26_05140.
(10) 3-Oxooctanoyl-[acp] <=> (3R)-3-Hydroxyoctanoyl-[acyl-carrier protein]. (3R)-3-Hydroxyoctanoyl-[acyl-carrier protein] + NADP+ <=> 3-Oxooctanoyl-[acp] + NADPH + H+ (R04536, EC 1.1.1.100). Catalysed by 3-oxoacyl-[acyl-carrier protein] reductase: WI26_06390, fabG, WI26_11975, WI26_11125, WI26_13305, WI26_21260, WI26_23205.
(11) (3R)-3-Hydroxyoctanoyl-[acyl-carrier protein] <=> trans-Oct-2-enoyl-[acp]. (3R)-3-Hydroxyoctanoyl-[acyl-carrier protein] <=> trans-Oct-2-enoyl-[acp] + H2O (R04537, EC 4.2.1.59). Catalysed by 3-hydroxyacyl-[acyl-carrier-protein] dehydratase: fabZ.
(12) trans-Oct-2-enoyl-[acp] <=> Octanoyl-[acp]. Octanoyl-[acp] + NAD+ <=> trans-Oct-2-enoyl-[acp] + NADH + H+ (R04958, EC 1.3.1.9). Catalysed by enoyl-[acyl-carrier protein] reductase / trans-2-enoyl-CoA reductase (NAD+): WI26_25885.
(13) Octanoyl-[acp] + Malonyl-[acyl-carrier protein] => 3-Oxodecanoyl-[acp]. Octanoyl-[acp] + Malonyl-[acyl-carrier protein] <=> 3-Oxodecanoyl-[acp] + CO2 + Acyl-carrier protein (R04960, EC 2.3.1.179, 2.3.1.41). Catalysed by 3-oxoacyl-[acyl-carrier-protein] synthase I: WI26_13345; 3-oxoacyl-[acyl-carrier-protein] synthase II: WI26_05140.
(14) 3-Oxodecanoyl-[acp] <=> (3R)-3-Hydroxydecanoyl-[acyl-carrier protein]. (3R)-3-Hydroxydecanoyl-[acyl-carrier protein] + NADP+ <=> 3-Oxodecanoyl-[acp] + NADPH (R04534, EC 1.1.1.100). Catalysed by 3-oxoacyl-[acyl-carrier protein] reductase: WI26_06390, fabG, WI26_11975, WI26_11125, WI26_13305, WI26_21260, WI26_23205.
(15) (3R)-3-Hydroxydecanoyl-[acyl-carrier protein] <=> trans-Dec-2-enoyl-[acp]. (3R)-3-Hydroxydecanoyl-[acyl-carrier protein] <=> trans-Dec-2-enoyl-[acp] + H2O (R04535, EC 4.2.1.59). Catalysed by 3-hydroxyacyl-[acyl-carrier-protein] dehydratase: fabZ.
(16) trans-Dec-2-enoyl-[acp] <=> Decanoyl-[acp]. Decanoyl-[acp] + NAD+ <=> trans-Dec-2-enoyl-[acp] + NADH + H+ (R04961, EC 1.3.1.9). Catalysed by enoyl-[acyl-carrier protein] reductase / trans-2-enoyl-CoA reductase (NAD+): WI26_25885.
(17) Decanoyl-[acp] + Malonyl-[acyl-carrier protein] => 3-Oxododecanoyl-[acp]. Decanoyl-[acp] + Malonyl-[acyl-carrier protein] <=> 3-Oxododecanoyl-[acp] + CO2 + Acyl-carrier protein (R04963, EC 2.3.1.179, 2.3.1.41). Catalysed by 3-oxoacyl-[acyl-carrier-protein] synthase I: WI26_13345; 3-oxoacyl-[acyl-carrier-protein] synthase II: WI26_05140.
(18) 3-Oxododecanoyl-[acp] <=> (3R)-3-Hydroxydodecanoyl-[acyl-carrier protein]. (3R)-3-Hydroxydodecanoyl-[acyl-carrier protein] + NADP+ <=> 3-Oxododecanoyl-[acp] + NADPH + H+ (R04964, EC 1.1.1.100). Catalysed by 3-oxoacyl-[acyl-carrier protein] reductase: WI26_06390, fabG, WI26_11975, WI26_11125, WI26_13305, WI26_21260, WI26_23205.
(19) (3R)-3-Hydroxydodecanoyl-[acyl-carrier protein] <=> trans-Dodec-2-enoyl-[acp]. (3R)-3-Hydroxydodecanoyl-[acyl-carrier protein] <=> trans-Dodec-2-enoyl-[acp] + H2O (R04965, EC 4.2.1.59). Catalysed by 3-hydroxyacyl-[acyl-carrier-protein] dehydratase: fabZ.
(20) trans-Dodec-2-enoyl-[acp] <=> Dodecanoyl-[acyl-carrier protein]. Dodecanoyl-[acyl-carrier protein] + NAD+ <=> trans-Dodec-2-enoyl-[acp] + NADH + H+ (R04724, EC 1.3.1.9). Catalysed by enoyl-[acyl-carrier protein] reductase / trans-2-enoyl-CoA reductase (NAD+): WI26_25885.
(21) Dodecanoyl-[acyl-carrier protein] + Malonyl-[acyl-carrier protein] => 3-Oxotetradecanoyl-[acp]. Dodecanoyl-[acyl-carrier protein] + Malonyl-[acyl-carrier protein] <=> 3-Oxotetradecanoyl-[acp] + CO2 + Acyl-carrier protein (R04726, EC 2.3.1.179, 2.3.1.41). Catalysed by 3-oxoacyl-[acyl-carrier-protein] synthase I: WI26_13345; 3-oxoacyl-[acyl-carrier-protein] synthase II: WI26_05140.
(22) 3-Oxotetradecanoyl-[acp] <=> (3R)-3-Hydroxytetradecanoyl-[acyl-carrier protein]. (3R)-3-Hydroxytetradecanoyl-[acyl-carrier protein] + NADP+ <=> 3-Oxotetradecanoyl-[acp] + NADPH + H+ (R04566, EC 1.1.1.100). Catalysed by 3-oxoacyl-[acyl-carrier protein] reductase: WI26_06390, fabG, WI26_11975, WI26_11125, WI26_13305, WI26_21260, WI26_23205.
(23) (3R)-3-Hydroxytetradecanoyl-[acyl-carrier protein] <=> trans-Tetradec-2-enoyl-[acp]. (3R)-3-Hydroxytetradecanoyl-[acyl-carrier protein] <=> trans-Tetradec-2-enoyl-[acp] + H2O (R04568, EC 4.2.1.59). Catalysed by 3-hydroxyacyl-[acyl-carrier-protein] dehydratase: fabZ.
(24) trans-Tetradec-2-enoyl-[acp] <=> Tetradecanoyl-[acp]. Tetradecanoyl-[acp] + NAD+ <=> trans-Tetradec-2-enoyl-[acp] + NADH + H+ (R04966, EC 1.3.1.9). Catalysed by enoyl-[acyl-carrier protein] reductase / trans-2-enoyl-CoA reductase (NAD+): WI26_25885.
(25) Tetradecanoyl-[acp] + Malonyl-[acyl-carrier protein] => 3-Oxohexadecanoyl-[acp]. Tetradecanoyl-[acp] + Malonyl-[acyl-carrier protein] <=> 3-Oxohexadecanoyl-[acp] + CO2 + Acyl-carrier protein (R04968, EC 2.3.1.179, 2.3.1.41). Catalysed by 3-oxoacyl-[acyl-carrier-protein] synthase I: WI26_13345; 3-oxoacyl-[acyl-carrier-protein] synthase II: WI26_05140.
(26) 3-Oxohexadecanoyl-[acp] <=> (3R)-3-Hydroxypalmitoyl-[acyl-carrier protein]. (3R)-3-Hydroxypalmitoyl-[acyl-carrier protein] + NADP+ <=> 3-Oxohexadecanoyl-[acp] + NADPH + H+ (R04543, EC 1.1.1.100). Catalysed by 3-oxoacyl-[acyl-carrier protein] reductase: WI26_06390, fabG, WI26_11975, WI26_11125, WI26_13305, WI26_21260, WI26_23205.
(27) (3R)-3-Hydroxypalmitoyl-[acyl-carrier protein] <=> trans-Hexadec-2-enoyl-[acp]. (3R)-3-Hydroxypalmitoyl-[acyl-carrier protein] <=> trans-Hexadec-2-enoyl-[acp] + H2O (R04544, EC 4.2.1.59). Catalysed by 3-hydroxyacyl-[acyl-carrier-protein] dehydratase: fabZ.
(28) trans-Hexadec-2-enoyl-[acp] <=> Hexadecanoyl-[acp]. Hexadecanoyl-[acp] + NAD+ <=> trans-Hexadec-2-enoyl-[acp] + NADH + H+ (R04969, EC 1.3.1.9). Catalysed by enoyl-[acyl-carrier protein] reductase / trans-2-enoyl-CoA reductase (NAD+): WI26_25885.

Reaction sequence 2 (genes listed for only part of it)
(1) Acetyl-CoA <=> Malonyl-CoA. ATP + Acetyl-CoA + HCO3- <=> ADP + Orthophosphate + Malonyl-CoA (R00742, EC 6.4.1.2). Catalysed by acetyl-CoA carboxylase, biotin carboxylase subunit: WI26_02555; acetyl-CoA carboxylase carboxyl transferase subunit alpha: WI26_09910; acetyl-CoA carboxylase carboxyl transferase subunit beta: WI26_18575; acetyl-CoA carboxylase biotin carboxyl carrier protein: WI26_02560.
(2) Malonyl-CoA => Malonyl-[acyl-carrier protein]. Malonyl-CoA + Acyl-carrier protein <=> CoA + Malonyl-[acyl-carrier protein] (R01626, EC 2.3.1.39). Catalysed by [acyl-carrier-protein] S-malonyltransferase: WI26_05125, WI26_05845.
(3) From the substrate of step 1: Acetyl-CoA => Acetyl-[acyl-carrier protein]. Reaction R01624. No gene is listed for this step.
(4) Acetyl-[acyl-carrier protein] + Malonyl-[acyl-carrier protein] => Acetoacetyl-[acp]. Reaction R04355 (WI26_13345, WI26_05140), as in step 1 of reaction sequence 1.
* Alternative to steps 3-4: Acetyl-CoA + Malonyl-[acyl-carrier protein] => Acetoacetyl-[acp]. Acetyl-CoA + Malonyl-[acyl-carrier protein] <=> Acetoacetyl-[acp] + CoA + CO2 (R10707, EC 2.3.1.180). Catalysed by 3-oxoacyl-[acyl-carrier-protein] synthase III: WI26_05120.

Further reactions
* Hexadecanoic acid => Palmitoyl-CoA. ATP + Hexadecanoic acid + CoA <=> AMP + Palmitoyl-CoA + Diphosphate (R01280, EC 6.2.1.3). Catalysed by long-chain-fatty-acid---CoA ligase: WI26_02280, WI26_06990, WI26_26935, WI26_12365.
* Acyl-[acyl-carrier protein] + Malonyl-[acyl-carrier protein] => 3-Oxoacyl-[acyl-carrier protein]. Acyl-[acyl-carrier protein] + Malonyl-[acyl-carrier protein] <=> 3-Oxoacyl-[acyl-carrier protein] + CO2 + Acyl-carrier protein (R02768, EC 2.3.1.179, 2.3.1.41). Catalysed by 3-oxoacyl-[acyl-carrier-protein] synthase I: WI26_13345; 3-oxoacyl-[acyl-carrier-protein] synthase II: WI26_05140.
* 3-Oxoacyl-[acyl-carrier protein] <=> (3R)-3-Hydroxyacyl-[acyl-carrier protein]. (3R)-3-Hydroxyacyl-[acyl-carrier protein] + NADP+ <=> 3-Oxoacyl-[acyl-carrier protein] + NADPH + H+ (R02767, EC 1.1.1.100). Catalysed by 3-oxoacyl-[acyl-carrier protein] reductase: WI26_06390, fabG, WI26_11975, WI26_11125, WI26_13305, WI26_21260, WI26_23205.
* (3R)-3-Hydroxyacyl-[acyl-carrier protein] <=> trans-2,3-Dehydroacyl-[acyl-carrier protein]. (3R)-3-Hydroxyacyl-[acyl-carrier protein] <=> trans-2,3-Dehydroacyl-[acyl-carrier protein] + H2O (R10208, EC 4.2.1.59). Catalysed by 3-hydroxyacyl-[acyl-carrier-protein] dehydratase: fabZ.
* trans-2,3-Dehydroacyl-[acyl-carrier protein] <=> Acyl-[acyl-carrier protein]. Acyl-[acyl-carrier protein] + NAD+ <=> trans-2,3-Dehydroacyl-[acyl-carrier protein] + NADH + H+ (R01403, EC 1.3.1.9). Catalysed by enoyl-[acyl-carrier protein] reductase / trans-2-enoyl-CoA reductase (NAD+): WI26_25885.
* Hexadecanoyl-[acp] + Malonyl-[acyl-carrier protein] => 3-Oxostearoyl-[acp]. Hexadecanoyl-[acp] + Malonyl-[acyl-carrier protein] <=> 3-Oxostearoyl-[acp] + Acyl-carrier protein + CO2 (R07762, EC 2.3.1.179, 2.3.1.41). Catalysed by 3-oxoacyl-[acyl-carrier-protein] synthase I: WI26_13345; 3-oxoacyl-[acyl-carrier-protein] synthase II: WI26_05140.
* 3-Oxostearoyl-[acp] <=> (3R)-3-Hydroxyoctadecanoyl-[acyl-carrier protein]. 3-Oxostearoyl-[acp] + NADPH + H+ <=> (3R)-3-Hydroxyoctadecanoyl-[acyl-carrier protein] + NADP+ (R07763, EC 1.1.1.100). Catalysed by 3-oxoacyl-[acyl-carrier protein] reductase: WI26_06390, fabG, WI26_11975, WI26_11125, WI26_13305, WI26_21260, WI26_23205.
* (3R)-3-Hydroxyoctadecanoyl-[acyl-carrier protein] <=> (2E)-Octadecenoyl-[acp]. (3R)-3-Hydroxyoctadecanoyl-[acyl-carrier protein] <=> (2E)-Octadecenoyl-[acp] + H2O (R07764, EC 2.3.1.-, 4.2.1.-). Catalysed by 3-hydroxyacyl-[acyl-carrier-protein] dehydratase: fabZ.
* Long-chain fatty acid => Long-chain acyl-CoA. ATP + Long-chain fatty acid + CoA <=> AMP + Diphosphate + Long-chain acyl-CoA (R00390, EC 6.2.1.3). Catalysed by long-chain-fatty-acid---CoA ligase: WI26_02280, WI26_06990, WI26_26935, WI26_12365.

Other genes on the map
* WI26_05135: acyl carrier protein [K02078]
* WI26_13310: acyl carrier protein [K02078]

The pathway described above: Fatty acid biosynthesis - Burkholderia diffusa
KEGG pathway bdf00061
Class: Metabolism > Lipid metabolism

Modules complete in this genome
* beta-Oxidation, acyl-CoA synthesis (M00086)
* Fatty acid biosynthesis, initiation (M00082)
* Fatty acid biosynthesis, elongation (M00083)
